RNA processing > RNA surveillance > exosome complex > associated co-factor activities > exoribonuclease (RRP6L)
Brassica napus, MapMan bin assignment (PLAZA 5.0)

Identifier: 16.4.1.2.1
Parent bin: RNA processing > RNA surveillance > exosome complex > associated co-factor activities

Genes assigned to this bin (10):
A04p24930, A05p13190, C04p17230, A10p12870, A05p16460, C01p34390, C04p61920, C06p17400, A01p26970, C09p49940
